# Fluorobenzoate degradation - Mycobacterium paraterrae
KEGG pathway mpaa00364
Organism: Mycobacterium paraterrae (Prokaryotes > Bacteria > Actinomycetota > Mycobacterium)
Genes are placed on KEGG's reference pathway by orthology. The organism may not use every step.
Class: Metabolism > Xenobiotics biodegradation and metabolism

## Reactions
* 5-Fluoromuconolactone => 2-Maleylacetate. 5-Fluoromuconolactone + H2O <=> 2-Maleylacetate + Hydrofluoric acid (R08120, EC 3.1.1.45). Catalysed by carboxymethylenebutenolidase: MKK62_12550, MKK62_13175, MKK62_15500.
* 4-Fluoromuconolactone => 2-Maleylacetate. 4-Fluoromuconolactone + H2O <=> 2-Maleylacetate + Hydrofluoric acid (R08121, EC 3.1.1.45). Catalysed by carboxymethylenebutenolidase: MKK62_12550, MKK62_13175, MKK62_15500.
